A KEGG organism pathway
Organism: Acinetobacter indicus (Prokaryotes > Bacteria > other Gammaproteobacteria > Acinetobacter)
The steps and any description are KEGG's general ones. This genome's genes are matched to them by orthology.

Reactions
  L-Asparagine => L-Aspartate. L-Asparagine + H2O <=> L-Aspartate + Ammonia (R00485, EC 3.5.1.1). Catalysed by L-asparaginase: CTZ23_13160.
  Glycine <=> L-Serine. 5,10-Methylenetetrahydrofolate + Glycine + H2O <=> Tetrahydrofolate + L-Serine (R00945, EC 2.1.2.1). Catalysed by glycine hydroxymethyltransferase: CTZ23_05075.

This pathway is Cyanoamino acid metabolism - Acinetobacter indicus.
KEGG pathway aid00460
Class: Metabolism > Metabolism of other amino acids
